AMP biosynthesis via de novo pathway in Geodermatophilus pulveris

Class: Purine metabolism. Proteins placed by automatic annotation (unreviewed entries).

Sub-pathway: AMP from IMP
Step 1 of 2: adenylosuccinate synthase (EC 6.3.4.4). Genes: purA (SAMN06893096_109178, A0A239I339)
  IMP + L-aspartate + GTP = N(6)-(1,2-dicarboxyethyl)-AMP + GDP + phosphate + 2 H(+) [RHEA:15753]
Step 2 of 2: adenylosuccinate lyase (EC 4.3.2.2). Genes: SAMN06893096_109181 (A0A239I398)
  N(6)-(1,2-dicarboxyethyl)-AMP = fumarate + AMP [RHEA:16853]
  (2S)-2-[5-amino-1-(5-phospho-beta-D-ribosyl)imidazole-4-carboxamido]succinate = 5-amino-1-(5-phospho-beta-D-ribosyl)imidazole-4-carboxamide + fumarate [RHEA:23920]
